NUP42
Organism: Homo sapiens
Evidence: text mining, prediction, high-throughput screens or automatic expansion of pathway diagrams; not curated as such by hand
Identifier: O15504
Protein name: Nucleoporin NUP42

Text-mined or predicted regulation:
E2F4 (Transcription factor E2F4) regulates transcription of NUP42 [HTRIdb, PAZAR, DoRothEA confidence D; PMID 17531812]
Transcription factors without a cited paper, each regulates transcription of NUP42: CEBPA, CTCF, ETS1, FOS, FOXA1, GATA3, STAT1, TFAP2C [PAZAR, DoRothEA confidence D]; JUND [ENCODE-proximal]